# Arginine and proline metabolism - Streptomyces albidicamelliae
KEGG pathway sabd00330
Organism: Streptomyces albidicamelliae (Prokaryotes > Bacteria > Actinomycetota > Streptomyces)
Genes are placed on KEGG's reference pathway by orthology. The organism may not use every step.
Only part of this genome's gene assignments is listed here.
Class: Metabolism > Amino acid metabolism

Proline biosynthesis, glutamate => proline (module M00015, complete in this genome):
1. L-Glutamate => L-Glutamyl 5-phosphate. ATP + L-Glutamate <=> ADP + L-Glutamyl 5-phosphate (R00239, EC 2.7.2.11). Catalysed by glutamate 5-kinase: proB (N8I86_14155).
2. L-Glutamyl 5-phosphate => L-Glutamate 5-semialdehyde. Reaction R03313.
3. L-Glutamate 5-semialdehyde <=> (S)-1-Pyrroline-5-carboxylate. L-Glutamate 5-semialdehyde <=> (S)-1-Pyrroline-5-carboxylate + H2O (R03314). Non-enzymatic.
4. (S)-1-Pyrroline-5-carboxylate <=> L-Proline. L-Proline + NADP+ <=> (S)-1-Pyrroline-5-carboxylate + NADPH + H+ (R01251, EC 1.5.1.2). Catalysed by pyrroline-5-carboxylate reductase: proC (N8I86_17965).

GABA biosynthesis, eukaryotes, putrescine => GABA (module M00135, partly present):
1. Putrescine => N-Acetylputrescine. Reaction R01156.
2. N-Acetylputrescine => N4-Acetylaminobutanal. N-Acetylputrescine + H2O + Oxygen <=> N4-Acetylaminobutanal + Ammonia + Hydrogen peroxide (R04025, EC 1.4.3.4). Catalysed by monoamine oxidase: N8I86_04135.
3. N4-Acetylaminobutanal => 4-Acetamidobutanoate. N4-Acetylaminobutanal + NAD+ + H2O <=> 4-Acetamidobutanoate + NADH + H+ (R05050, EC 1.2.1.3). Catalysed by aldehyde dehydrogenase (NAD+): N8I86_04610, N8I86_18310.
4. 4-Acetamidobutanoate => 4-Aminobutanoate. Reaction R01987.

Further reactions:
* (S)-1-Pyrroline-5-carboxylate <=> L-Proline. L-Proline + NAD+ <=> (S)-1-Pyrroline-5-carboxylate + NADH + H+ (R01248, EC 1.5.1.2). Catalysed by pyrroline-5-carboxylate reductase: proC.
* L-Glutamate 5-semialdehyde => L-Glutamate. L-Glutamate 5-semialdehyde + NADP+ + H2O <=> L-Glutamate + NADPH + H+ (R13148, EC 1.2.1.88). Catalysed by 1-pyrroline-5-carboxylate dehydrogenase: pruA (N8I86_26665).
* 4-Aminobutyraldehyde => 4-Aminobutanoate. 4-Aminobutyraldehyde + NADP+ + H2O <=> 4-Aminobutanoate + NADPH + H+ (R01986, EC 1.2.1.3). Catalysed by aldehyde dehydrogenase (NAD+): N8I86_04610, N8I86_18310.
* 4-Aminobutyraldehyde => 4-Aminobutanoate. 4-Aminobutyraldehyde + NAD+ + H2O <=> 4-Aminobutanoate + NADH + H+ (R02549, EC 1.2.1.3). Catalysed by aldehyde dehydrogenase (NAD+): N8I86_04610, N8I86_18310.
* L-Glutamate 5-semialdehyde => L-Glutamate. L-Glutamate 5-semialdehyde + NAD+ + H2O <=> L-Glutamate + NADH + H+ (R00245, EC 1.2.1.88). Catalysed by 1-pyrroline-5-carboxylate dehydrogenase: pruA.
* (S)-1-Pyrroline-5-carboxylate => L-Glutamate. (S)-1-Pyrroline-5-carboxylate + NAD+ + 2 H2O <=> L-Glutamate + NADH + H+ (R00707, EC 1.2.1.88). Catalysed by 1-pyrroline-5-carboxylate dehydrogenase: pruA.
* L-1-Pyrroline-3-hydroxy-5-carboxylate => Hydroxyproline. Hydroxyproline + NAD+ <=> L-1-Pyrroline-3-hydroxy-5-carboxylate + NADH + H+ (R03291, EC 1.5.1.2). Catalysed by pyrroline-5-carboxylate reductase: proC.
* L-1-Pyrroline-3-hydroxy-5-carboxylate => Hydroxyproline. Hydroxyproline + NADP+ <=> L-1-Pyrroline-3-hydroxy-5-carboxylate + NADPH + H+ (R03293, EC 1.5.1.2). Catalysed by pyrroline-5-carboxylate reductase: proC.
* L-4-Hydroxyglutamate semialdehyde => L-erythro-4-Hydroxyglutamate. L-erythro-4-Hydroxyglutamate + NADH + H+ <=> L-4-Hydroxyglutamate semialdehyde + NAD+ + H2O (R05051, EC 1.2.1.88). Catalysed by 1-pyrroline-5-carboxylate dehydrogenase: pruA.
* L-1-Pyrroline-3-hydroxy-5-carboxylate => L-erythro-4-Hydroxyglutamate. L-1-Pyrroline-3-hydroxy-5-carboxylate + NAD+ + 2 H2O <=> L-erythro-4-Hydroxyglutamate + NADH + H+ (R04444, EC 1.2.1.88). Catalysed by 1-pyrroline-5-carboxylate dehydrogenase: pruA.
* L-1-Pyrroline-3-hydroxy-5-carboxylate => L-erythro-4-Hydroxyglutamate. L-1-Pyrroline-3-hydroxy-5-carboxylate + NADP+ + 2 H2O <=> L-erythro-4-Hydroxyglutamate + NADPH + H+ (R04445, EC 1.2.1.88). Catalysed by 1-pyrroline-5-carboxylate dehydrogenase: pruA.
* D-Proline => 1-Pyrroline-2-carboxylate. D-Proline + Oxygen <=> 1-Pyrroline-2-carboxylate + Hydrogen peroxide (R02894, EC 1.4.3.3). Catalysed by D-amino-acid oxidase: N8I86_31305.

Other genes on the map:
* speB (N8I86_15215): guanidinobutyrase / D-arginase [K25365; EC 3.5.3.7, 3.5.3.10]

Modules complete in this genome:
* Proline biosynthesis, glutamate => proline (M00015)
* Proline metabolism (M00972)
